A KEGG organism pathway
Organism: Thioclava litoralis (Prokaryotes > Bacteria > Alphaproteobacteria > Thioclava)
Genes are placed on KEGG's reference pathway by orthology. The organism may not use every step.
Only part of this genome's gene assignments is listed here.

[Reactions]
L-Selenocysteine => L-Alanine + Hydrogen selenide. L-Selenocysteine + Reduced acceptor <=> Hydrogen selenide + L-Alanine + Acceptor (R03599, EC 4.4.1.16). Catalysed by cysteine desulfurase / selenocysteine lyase: RPE78_11780.
Selenate => Adenylyl selenate. ATP + Selenate <=> Diphosphate + Adenylyl selenate (R04929, EC 2.7.7.4). Catalysed by bifunctional enzyme CysN/CysC: cysN (RPE78_15780); sulfate adenylyltransferase subunit 2: cysD (RPE78_15785).
Selenohomocysteine => L-Selenomethionine. Selenohomocysteine + 5-Methyltetrahydropteroyltri-L-glutamate <=> L-Selenomethionine + Tetrahydropteroyltri-L-glutamate (R09365, EC 2.1.1.13, 2.1.1.14). Catalysed by 5-methyltetrahydrofolate--homocysteine methyltransferase: bmt (RPE78_10695), metH (RPE78_12800); 5-methyltetrahydropteroyltriglutamate--homocysteine methyltransferase: RPE78_16280.
L-Selenomethionine => Selenomethionyl-tRNA(Met). ATP + L-Selenomethionine + tRNA(Met) <=> AMP + Diphosphate + Selenomethionyl-tRNA(Met) (R04773, EC 6.1.1.10). Catalysed by methionyl-tRNA synthetase: metG (RPE78_04400).
Selenite => Hydrogen selenide. Hydrogen selenide + 3 NADP+ + 3 H2O <=> Selenite + 3 NADPH + 5 H+ (R03596, EC 1.8.1.9). Catalysed by thioredoxin reductase (NADPH): trxB (RPE78_02025).
Methylselenic acid => Methaneselenol. 2 NADPH + 2 H+ + Methylselenic acid <=> 2 NADP+ + 2 H2O + Methaneselenol (R09372, EC 1.8.1.9). Catalysed by thioredoxin reductase (NADPH): trxB.

The pathway described above: Selenocompound metabolism - Thioclava litoralis
KEGG pathway tlb00450
Class: Metabolism > Metabolism of other amino acids
